Oxidative phosphorylation - Turicibacter sp. H121
KEGG pathway tur00190
Organism: Turicibacter sp. H121 (Prokaryotes > Bacteria > other Bacillota > Turicibacter)
Projected from a reference pathway through KEGG orthologs, so not all of it need apply to this organism.
Class: Metabolism > Energy metabolism

Genes:
* AT726_02725: 6-phosphogluconate dehydrogenase [K03885; EC 1.6.5.9]
* AT726_04255: ATP synthase subunit alpha [K02111; EC 7.1.2.2, 7.2.2.1]
* AT726_04245: ATP synthase subunit beta [K02112; EC 7.1.2.2, 7.2.2.1]
* AT726_04250: ATP synthase F1 subunit gamma [K02115]
* AT726_04260: ATP synthase F1 subunit delta [K02113]
* AT726_04240: ATP synthase F1 subunit epsilon [K02114]
* AT726_04275: ATP synthase F0 subunit A [K02108]
* AT726_04265: ATP synthase F0 subunit B [K02109]
* AT726_04270: ATP synthase subunit c [K02110]
* AT726_09060: inorganic pyrophosphatase [K01507; EC 3.6.1.1]
* AT726_00815: inorganic pyrophosphatase [K15986; EC 3.6.1.1]
* AT726_07670: haloacid dehalogenase [K06019; EC 3.6.1.1]
* AT726_03840: hypothetical protein [K00937; EC 2.7.4.1]

Modules complete in this genome:
* F-type ATPase, prokaryotes and chloroplasts (M00157)
